Glycine biosynthesis in Nitrincola lacisaponensis

Class: Amino-acid biosynthesis. Proteins placed by automatic annotation (unreviewed entries).

Sub-pathway: glycine from L-serine
Step 1 of 1: glycine hydroxymethyltransferase (EC 2.1.2.1). Genes: glyA (ADINL_0336, A0A063Y4K3), glyA (ADINL_1766, A0A063Y4M5)
  (6R)-5,10-methylene-5,6,7,8-tetrahydrofolate + glycine + H2O = (6S)-5,6,7,8-tetrahydrofolate + L-serine [RHEA:15481]
